Organism: Colletotrichum tanaceti. Proteins placed by automatic annotation (unreviewed entries).

Sub-pathway: L-kynurenine from L-tryptophan
Step 2 of 2: arylformamidase (EC 3.5.1.9). Genes: BNA7 (CTA1_1934, A0A4U6XTN5)
  N-formyl-L-kynurenine + H2O = L-kynurenine + formate + H(+) [RHEA:13009]

Pathway: L-tryptophan degradation via kynurenine pathway (amino-acid degradation) in Colletotrichum tanaceti.
